A KEGG organism pathway
Organism: Allobosea sp. Tri-49 (Prokaryotes > Bacteria > Alphaproteobacteria > Allobosea)
Derived from the reference map by orthology, which does not show that the pathway is active here.

Genes
- BLM15_29255: molecular chaperone HtpG [K04079]
- BLM15_00910: tRNA-Met [K14230]
- BLM15_18350: tRNA-Met [K14230]
- BLM15_21825: tRNA-Met [K14230]
- BLM15_25390: tRNA-Met [K14230]
- BLM15_16715: molecular chaperone DnaK [K04043]
- BLM15_13185: chaperonin GroL [K04077; EC 5.6.1.7]
- BLM15_15385: chaperonin GroL [K04077; EC 5.6.1.7]
- BLM15_29240: chaperonin GroL [K04077; EC 5.6.1.7]
- BLM15_27185: gamma-glutamylcyclotransferase [K07232; EC 4.3.2.7]

This pathway is Integrated stress response (ISR) signaling pathway - Allobosea sp. Tri-49.
KEGG pathway boi04156
Class: Cellular Processes > Cell growth and death
